Protoporphyrin-IX biosynthesis in Brachypodium distachyon

Class: Porphyrin-containing compound metabolism. Proteins placed by automatic annotation (unreviewed entries).

Sub-pathway: 5-aminolevulinate from L-glutamyl-tRNA(Glu)
Step 1 of 2: glutamyl-tRNA reductase (EC 1.2.1.70). Genes: LOC100843576 (I1HZT0), LOC100841654 (I1I561)
  (S)-4-amino-5-oxopentanoate + tRNA(Glu) + NADP(+) = L-glutamyl-tRNA(Glu) + NADPH + H(+) [RHEA:12344]
Step 2 of 2: glutamate-1-semialdehyde 2,1-aminomutase (EC 5.4.3.8). Genes: LOC100845106 (I1I8X4)
  (S)-4-amino-5-oxopentanoate = 5-aminolevulinate [RHEA:14265]

Sub-pathway: coproporphyrinogen-III from 5-aminolevulinate
Step 1 of 4: porphobilinogen synthase (EC 4.2.1.24). Genes: LOC100843029 (I1GKA8), LOC100840737 (I1HX14)
  2 5-aminolevulinate = porphobilinogen + 2 H2O + H(+) [RHEA:24064]
Step 3 of 4: uroporphyrinogen-III synthase (EC 4.2.1.75). Genes: LOC100827314 (I1H8V5)
  hydroxymethylbilane = uroporphyrinogen III + H2O [RHEA:18965]
Step 4 of 4: uroporphyrinogen decarboxylase (EC 4.1.1.37). Genes: LOC100822473 (I1H5Q1), LOC100835226 (A0A0Q3KCU5)
  uroporphyrinogen III + 4 H(+) = coproporphyrinogen III + 4 CO2 [RHEA:19865]

Sub-pathway: protoporphyrinogen-IX from coproporphyrinogen-III (O2 route)
Step 1 of 1: coproporphyrinogen oxidase (EC 1.3.3.3). Genes: LOC100830026 (I1I1Z3), LOC100832294 (I1J1N0)
  coproporphyrinogen III + O2 + 2 H(+) = protoporphyrinogen IX + 2 CO2 + 2 H2O [RHEA:18257]

Sub-pathway: protoporphyrin-IX from protoporphyrinogen-IX
Step 1 of 1: protoporphyrinogen oxidase (EC 1.3.3.4). Genes: LOC100826753 (A0A0Q3G055), LOC100846070 (A0A0Q3KSY0)
  protoporphyrinogen IX + 3 O2 = protoporphyrin IX + 3 H2O2 [RHEA:25576]

Not placed at a step:
Other members. Genes: LOC100836032 (I1HXN5), BRADI_4g34013v3 (A0A0Q3EWP2)
